Pathway: Aminoacyl-tRNA biosynthesis - Panicum virgatum (switchgrass)
KEGG pathway pvir00970
Organism: Panicum virgatum (switchgrass) (Eukaryotes > Plants > Monocots > Grass family)
Projected from a reference pathway through KEGG orthologs, so not all of it need apply to this organism.
Class: Genetic Information Processing > Translation

Reactions:
* L-Tyrosine => L-Tyrosyl-tRNA(Tyr). ATP + L-Tyrosine + tRNA(Tyr) <=> AMP + Diphosphate + L-Tyrosyl-tRNA(Tyr) (R02918, EC 6.1.1.1). Catalysed by tyrosyl-tRNA synthetase: 120645163, 120650809, 120657058, 120679164, 120680723, 120682670, 120684415, 120688677, 120711386.
* L-Alanine => L-Alanyl-tRNA. ATP + L-Alanine + tRNA(Ala) <=> AMP + Diphosphate + L-Alanyl-tRNA (R03038, EC 6.1.1.7). Catalysed by alanyl-tRNA synthetase: 120651286, 120669650, 120690191, 120702996.
* L-Arginine => L-Arginyl-tRNA(Arg). ATP + L-Arginine + tRNA(Arg) <=> AMP + Diphosphate + L-Arginyl-tRNA(Arg) (R03646, EC 6.1.1.19). Catalysed by arginyl-tRNA synthetase: 120667295, 120672939, 120697526, 120705918.
* L-Asparagine => L-Asparaginyl-tRNA(Asn). ATP + L-Asparagine + tRNA(Asn) <=> AMP + Diphosphate + L-Asparaginyl-tRNA(Asn) (R03648, EC 6.1.1.22). Catalysed by asparaginyl-tRNA synthetase: 120658320, 120672631, 120688171, 120706945.
* L-Asparaginyl-tRNA(Asn) => L-Aspartyl-tRNA(Asn). L-Asparaginyl-tRNA(Asn) + L-Glutamate + Orthophosphate + ADP <=> L-Aspartyl-tRNA(Asn) + L-Glutamine + ATP + H2O (R04212, EC 6.3.5.6). Catalysed by aspartyl-tRNA(Asn)/glutamyl-tRNA(Gln) amidotransferase subunit A: 120641944, 120680643; aspartyl-tRNA(Asn)/glutamyl-tRNA(Gln) amidotransferase subunit B: 120644623, 120685331; aspartyl-tRNA(Asn)/glutamyl-tRNA(Gln) amidotransferase subunit C: 120650219, 120692417.
* L-Cysteine => L-Cysteinyl-tRNA(Cys). ATP + L-Cysteine + tRNA(Cys) <=> AMP + Diphosphate + L-Cysteinyl-tRNA(Cys) (R03650, EC 6.1.1.16). Catalysed by cysteinyl-tRNA synthetase: 120658317, 120665244, 120686684, 120698447.
* L-Glutamine => Glutaminyl-tRNA. ATP + L-Glutamine + tRNA(Gln) <=> AMP + Diphosphate + Glutaminyl-tRNA (R03652, EC 6.1.1.18). Catalysed by glutaminyl-tRNA synthetase: 120672798, 120697614, 120705759.
* Glutaminyl-tRNA => L-Glutamyl-tRNA(Gln). Glutaminyl-tRNA + L-Glutamate + Orthophosphate + ADP <=> L-Glutamyl-tRNA(Gln) + L-Glutamine + ATP + H2O (R03905, EC 6.3.5.7). Catalysed by aspartyl-tRNA(Asn)/glutamyl-tRNA(Gln) amidotransferase subunit A: 120641944, 120680643; aspartyl-tRNA(Asn)/glutamyl-tRNA(Gln) amidotransferase subunit B: 120644623, 120685331; aspartyl-tRNA(Asn)/glutamyl-tRNA(Gln) amidotransferase subunit C: 120650219, 120692417.
* Glycine => Glycyl-tRNA(Gly). ATP + Glycine + tRNA(Gly) <=> AMP + Diphosphate + Glycyl-tRNA(Gly) (R03654, EC 6.1.1.14). Catalysed by glycyl-tRNA synthetase: 120640803, 120678534, 120681647, 120713025; glycyl-tRNA synthetase: 120671446, 120702318.
* L-Histidine => L-Histidyl-tRNA(His). ATP + L-Histidine + tRNA(His) <=> AMP + Diphosphate + L-Histidyl-tRNA(His) (R03655, EC 6.1.1.21). Catalysed by histidyl-tRNA synthetase: 120660055, 120667219, 120672046, 120697455.
* L-Isoleucine => L-Isoleucyl-tRNA(Ile). ATP + L-Isoleucine + tRNA(Ile) <=> AMP + Diphosphate + L-Isoleucyl-tRNA(Ile) (R03656, EC 6.1.1.5). Catalysed by isoleucyl-tRNA synthetase: 120643855, 120657368, 120671298, 120704068.
* L-Leucine => L-Leucyl-tRNA. ATP + L-Leucine + tRNA(Leu) <=> AMP + Diphosphate + L-Leucyl-tRNA (R03657, EC 6.1.1.4). Catalysed by leucyl-tRNA synthetase: 120649983, 120672917, 120693329, 120697046, 120706165.
* L-Lysine => L-Lysyl-tRNA. ATP + L-Lysine + tRNA(Lys) <=> AMP + Diphosphate + L-Lysyl-tRNA (R03658, EC 6.1.1.6). Catalysed by lysyl-tRNA synthetase, class II: 120650451, 120651305, 120669789, 120690200.
* L-Methionine => L-Methionyl-tRNA. ATP + L-Methionine + tRNA(Met) <=> AMP + Diphosphate + L-Methionyl-tRNA (R03659, EC 6.1.1.10). Catalysed by methionyl-tRNA synthetase: 120640624, 120646854, 120646910, 120657117, 120690729, 120691252.
* L-Methionyl-tRNA + 10-Formyltetrahydrofolate <=> Tetrahydrofolate + N-Formylmethionyl-tRNA (R03940, EC 2.1.2.9). Catalysed by methionyl-tRNA formyltransferase: 120675361, 120707658.
* L-Phenylalanine => L-Phenylalanyl-tRNA(Phe). ATP + L-Phenylalanine + tRNA(Phe) <=> AMP + Diphosphate + L-Phenylalanyl-tRNA(Phe) (R03660, EC 6.1.1.20). Catalysed by phenylalanyl-tRNA synthetase alpha chain: 120642684, 120653836, 120666369, 120699659; phenylalanyl-tRNA synthetase beta chain: 120667224, 120697459.
* L-Proline => L-Prolyl-tRNA(Pro). ATP + L-Proline + tRNA(Pro) <=> AMP + Diphosphate + L-Prolyl-tRNA(Pro) (R03661, EC 6.1.1.15). Catalysed by prolyl-tRNA synthetase: 120659409, 120662684, 120666109, 120699354.
* L-Serine => L-Seryl-tRNA(Ser). ATP + L-Serine + tRNA(Ser) <=> AMP + Diphosphate + L-Seryl-tRNA(Ser) (R03662, EC 6.1.1.11). Catalysed by seryl-tRNA synthetase: 120644937, 120645042, 120646981, 120684581, 120687537, 120690937.
* L-Threonine => L-Threonyl-tRNA(Thr). ATP + L-Threonine + tRNA(Thr) <=> AMP + Diphosphate + L-Threonyl-tRNA(Thr) (R03663, EC 6.1.1.3). Catalysed by threonyl-tRNA synthetase: 120643430, 120658522, 120663401, 120693022, 120696549.
* L-Tryptophan => L-Tryptophanyl-tRNA(Trp). ATP + L-Tryptophan + tRNA(Trp) <=> AMP + Diphosphate + L-Tryptophanyl-tRNA(Trp) (R03664, EC 6.1.1.2). Catalysed by tryptophanyl-tRNA synthetase: 120639177, 120666392, 120672125, 120679027, 120699685, 120708005.
* L-Valine => L-Valyl-tRNA(Val). ATP + L-Valine + tRNA(Val) <=> AMP + Diphosphate + L-Valyl-tRNA(Val) (R03665, EC 6.1.1.9). Catalysed by valyl-tRNA synthetase: 120649996, 120658271, 120659401, 120662578, 120688475.
* L-Aspartate => L-Aspartyl-tRNA(Asp). tRNA(Asp) + L-Aspartate + ATP <=> L-Aspartyl-tRNA(Asp) + Diphosphate + AMP (R05577, EC 6.1.1.12). Catalysed by aspartyl-tRNA synthetase: 120673586, 120705958; aspartyl-tRNA synthetase: 120646159, 120673277, 120705535, 120709417.
* L-Glutamate => L-Glutamyl-tRNA(Glu). tRNA(Glu) + L-Glutamate + ATP <=> L-Glutamyl-tRNA(Glu) + Diphosphate + AMP (R05578, EC 6.1.1.17). Catalysed by glutamyl-tRNA synthetase: 120640833, 120654468, 120683143, 120702602, 120709708.
* L-Serine => L-Seryl-tRNA(Sec). ATP + L-Serine + tRNA(Sec) <=> AMP + Diphosphate + L-Seryl-tRNA(Sec) (R08218, EC 6.1.1.11). Catalysed by seryl-tRNA synthetase: 120644937, 120645042, 120646981, 120684581, 120687537, 120690937.

Other genes on the map:
* trnA-UGC (11123513): tRNA Ala [K14218]
* trnA-UGC (11123610): tRNA Ala [K14218]
* trnR-ACG (11123515): tRNA Arg [K14219]
* trnR-ACG (11123524): tRNA Arg [K14219]
* trnR-UCU (11123545): tRNA Arg [K14219]
* trnN-GUU (11123601): tRNA Asn [K14220]
* trnN-GUU (11123606): tRNA Asn [K14220]
* trnD-GUC (11123542): tRNA Asp [K14221]
* trnC-GCA (11123544): tRNA Cys [K14222]
* trnQ-UUG (11123622): tRNA Gln [K14223]
* trnE-UUC (11123541): tRNA Glu [K14224]
* trnG-UCC (11123538): tRNA Gly [K14225]
* trnH-GUG (11123532): tRNA His [K14226]
* trnH-GUG (11123588): tRNA His [K14226]
* trnI-GAU (11123597): tRNA Ile [K14227]
* trnI-GAU (11123611): tRNA Ile [K14227]
* trnL-UAG (11123518): tRNA Leu [K14228]
* trnL-CAA (11123534): tRNA Leu [K14228]
* trnL-UAA (11123553): tRNA Leu [K14228]
* trnL-CAA (11123592): tRNA Leu [K14228]
* trnfM-CAU (11123495): tRNA Met [K14230]
* trnI-CAU (11123525): tRNA Met [K14230]
* trnM-CAU (11123557): tRNA Met [K14230]
* trnI-CAU (11123591): tRNA Met [K14230]
* trnF-GAA (11123554): tRNA Phe [K14231]
* trnP-UGG (11123566): tRNA Pro [K14232]
* trnS-GGA (11123550): tRNA Ser [K14233]
* trnS-UGA (11123616): tRNA Ser [K14233]
* trnS-GCU (11123625): tRNA Ser [K14233]
* trnT-UGU (11123552): tRNA Thr [K14234]
* trnW-CCA (11123565): tRNA Trp [K14235]
* trnY-GUA (11123496): tRNA Tyr [K14236]
* trnV-UAC (11123556): tRNA Val [K14237]
* trnV-GAC (11123595): tRNA Val [K14237]
* trnV-GAC (11123614): tRNA Val [K14237]
